N(7)-methylguanine-tRNA biosynthesis in Clostridium tyrobutyricum DIVETGP

Class: tRNA modification. Proteins placed by automatic annotation (unreviewed entries).

Member: tRNA (guanine(46)-N(7))-methyltransferase (EC 2.1.1.33). Genes: trmB (CTDIVETGP_1091, W6N4C6)
  guanosine(46) in tRNA + S-adenosyl-L-methionine = N(7)-methylguanosine(46) in tRNA + S-adenosyl-L-homocysteine [RHEA:42708]
